Vitamin B6 metabolism - Micrococcus luteus
KEGG pathway mlu00750
Organism: Micrococcus luteus (Prokaryotes > Bacteria > Actinomycetota > Micrococcus)
The steps and any description are KEGG's general ones. This genome's genes are matched to them by orthology.
Class: Metabolism > Metabolism of cofactors and vitamins

Reactions
  2-Oxo-3-hydroxy-4-phosphobutanoate <=> O-Phospho-4-hydroxy-L-threonine. O-Phospho-4-hydroxy-L-threonine + 2-Oxoglutarate <=> 2-Oxo-3-hydroxy-4-phosphobutanoate + L-Glutamate (R05085, EC 2.6.1.52). Catalysed by phosphoserine aminotransferase: Mlut_04180.
  D-Ribose 5-phosphate + D-Glyceraldehyde 3-phosphate + L-Glutamine => Pyridoxal phosphate. D-Ribose 5-phosphate + D-Glyceraldehyde 3-phosphate + L-Glutamine <=> Pyridoxal phosphate + L-Glutamate + 3 H2O + Orthophosphate (R10089, EC 4.3.3.6). Catalysed by pyridoxal 5'-phosphate synthase pdxS subunit: Mlut_19930; pyridoxal 5'-phosphate synthase pdxT subunit: Mlut_19920.
  O-Phospho-4-hydroxy-L-threonine => 4-Hydroxy-L-threonine. O-Phospho-4-hydroxy-L-threonine + H2O <=> 4-Hydroxy-L-threonine + Orthophosphate (R05086, EC 4.2.3.1). Catalysed by threonine synthase: Mlut_08030.
  Pyridoxal => Pyridoxal phosphate. ATP + Pyridoxal <=> ADP + Pyridoxal phosphate (R00174, EC 2.7.1.35). Catalysed by pyridoxine kinase: Mlut_03020.
  Pyridoxine => Pyridoxine phosphate. ATP + Pyridoxine <=> ADP + Pyridoxine phosphate (R01909, EC 2.7.1.35). Catalysed by pyridoxine kinase: Mlut_03020.
  Pyridoxamine => Pyridoxamine phosphate. ATP + Pyridoxamine <=> ADP + Pyridoxamine phosphate (R02493, EC 2.7.1.35). Catalysed by pyridoxine kinase: Mlut_03020.

Modules complete in this genome
  Pyridoxal phosphate biosynthesis, R5P + glyceraldehyde-3P + glutamine => pyridoxal-P (M00916)
